7,8-dihydroneopterin triphosphate biosynthesis in Thalassolituus maritimus

Class: Cofactor biosynthesis. Proteins placed by automatic annotation (unreviewed entries).

Sub-pathway: 7,8-dihydroneopterin triphosphate from GTP
Step 1 of 1: GTP cyclohydrolase I (EC 3.5.4.16). Genes: folE (SAMN05421686_10931, A0A1N7P9K5), folE2 (SAMN05421686_11722, A0A1N7QAL6)
  GTP + H2O = 7,8-dihydroneopterin 3'-triphosphate + formate + H(+) [RHEA:17473]
